Roseitalea-porphyridii (paromita98/RECONSTRUCTION-OF-GENOME-SCALE-METABOLIC-MODEL): protocatechuate degradation I (meta-cleavage pathway)
Organism: Roseitalea porphyridii
4 reactions and 12 genes.

reaction | equation | compartment | EC | gene rule | PMID
rxn00162_c0: oxaloacetate carboxy-lyase (pyruvate-forming) | H+ + Oxaloacetate => CO2 + Pyruvate | cytosol | 1.1.1.40 | NZ_CP036532_1_3471193_3473034 or NZ_CP036532_1_2189591_2190793 or NZ_CP036532_1_625217_626428 | -
rxn15044_c0: D-4-Hydroxy-2-oxoglutarate glyoxylate-lyase | (2R)-2-hydroxy-4-oxopentanedioate <=> Pyruvate + Glyoxalate | cytosol | 4.1.1.112, 4.1.1.3, 7.2.4.2 | NZ_CP036532_1_3471193_3473034 | -
rxn00736_c0: methyloxaloacetate carboxy-lyase (2-oxobutanoate-forming) | H+ + Methyloxaloacetate => CO2 + 2-Oxobutyrate | cytosol | 4.1.1.112, 4.1.1.3, 7.2.4.2 | NZ_CP036532_1_3471193_3473034 | -
rxn03055_c0: 5-carboxymethyl-2-hydroxymuconic-semialdehyde:NAD+ oxidoreductase | H2O + NAD + 5-Carboxymethyl-2-hydroxymuconic semialdehyde <=> 2 H+ + NADH + 5-Carboxymethyl-2-hydroxymuconate | cytosol | 1.2.1.60 | NZ_CP036532_1_1265319_1264015 or NZ_CP036532_1_2038252_2039673 or NZ_CP036532_1_2249264_2247795 or NZ_CP036532_1_2905009_2906436 or NZ_CP036532_1_3247791_3246301 or NZ_CP036532_1_3283739_3282312 or NZ_CP036532_1_577669_579135 or NZ_CP036532_1_674088_675506 or NZ_CP036532_1_830652_829303 | -

Genes: NZ_CP036532_1_3471193_3473034, NZ_CP036532_1_2189591_2190793, NZ_CP036532_1_625217_626428, NZ_CP036532_1_1265319_1264015, NZ_CP036532_1_2038252_2039673, NZ_CP036532_1_2249264_2247795, NZ_CP036532_1_2905009_2906436, NZ_CP036532_1_3247791_3246301, NZ_CP036532_1_3283739_3282312, NZ_CP036532_1_577669_579135, NZ_CP036532_1_674088_675506, NZ_CP036532_1_830652_829303